# Nucleotide excision repair - Anaeromyxobacter oryzae
KEGG pathway aory03420
Organism: Anaeromyxobacter oryzae (Prokaryotes > Bacteria > Myxococcota > Anaeromyxobacter)
Genes are placed on KEGG's reference pathway by orthology. The organism may not use every step.
Class: Genetic Information Processing > Replication and repair

[Genes]
- mfd (AMOR_24800): transcription-repair-coupling factor [K03723; EC 5.6.2.4]
- uvrA (AMOR_09860): UvrABC system protein A [K03701]
- uvrB (AMOR_51820): UvrABC system protein B [K03702]
- uvrC (AMOR_51830): UvrABC system protein C [K03703]
- AMOR_34950: hypothetical protein [K03657; EC 5.6.2.4]
- rep (AMOR_38750): DNA helicase [K03657; EC 5.6.2.4]
- AMOR_56510: DNA helicase [K03657; EC 5.6.2.4]
- uvrD1 (AMOR_18800): DNA helicase [K03657; EC 5.6.2.4]
- pcrA (AMOR_26160): DNA helicase [K03657; EC 5.6.2.4]
- polA (AMOR_52200): DNA polymerase [K02335; EC 2.7.7.7]
- ligA (AMOR_33470): DNA ligase [K01972; EC 6.5.1.2]
